A KEGG organism pathway
Organism: Methanotorris igneus (Prokaryotes > Archaea > Methanobacteriota > Methanotorris)
Derived from the reference map by orthology, which does not show that the pathway is active here.
Only part of this genome's gene assignments is listed here.

Reaction sequence 1 (genes listed for only part of it):
Step 1: L-Arginine => Agmatine. L-Arginine <=> Agmatine + CO2 (R00566, EC 4.1.1.19). Catalysed by arginine decarboxylase: Metig_0376.
Step 2: Agmatine => Putrescine. Agmatine + H2O <=> Putrescine + Urea (R01157, EC 3.5.3.11). Catalysed by agmatinase: Metig_1691.
Step 3: New starting compound: S-Adenosyl-L-methionine => S-Adenosylmethioninamine. Reaction R00178.
Step 4: S-Adenosylmethioninamine + Putrescine => Spermidine. Reaction R01920.

Further reactions:
- N-Methylhydantoin <=> N-Carbamoylsarcosine. ATP + N-Methylhydantoin + 2 H2O <=> ADP + Orthophosphate + N-Carbamoylsarcosine (R03187, EC 3.5.2.14). Catalysed by N-methylhydantoinase B: Metig_0347.
- L-erythro-4-Hydroxyglutamate => (4R)-4-Hydroxy-2-oxoglutarate. L-erythro-4-Hydroxyglutamate + 2-Oxoglutarate <=> (4R)-4-Hydroxy-2-oxoglutarate + L-Glutamate (R05052, EC 2.6.1.1). Catalysed by aspartate aminotransferase: Metig_0044.

Name of this pathway: Arginine and proline metabolism - Methanotorris igneus
KEGG pathway mig00330
Class: Metabolism > Amino acid metabolism
